UDP-N-acetyl-alpha-D-glucosamine biosynthesis in Caballeronia mineralivorans PML1(12)

Class: Nucleotide-sugar biosynthesis. Proteins placed by automatic annotation (unreviewed entries).

Sub-pathway: UDP-N-acetyl-alpha-D-glucosamine from N-acetyl-alpha-D-glucosamine 1-phosphate
Step 1 of 1: UDP-N-acetylglucosamine diphosphorylase (EC 2.7.7.23); glucosamine-1-phosphate N-acetyltransferase (EC 2.3.1.157). Genes: glmU (EOS_26160, A0A0J1CSL3)
  N-acetyl-alpha-D-glucosamine 1-phosphate + UTP + H(+) = UDP-N-acetyl-alpha-D-glucosamine + diphosphate [RHEA:13509]
  alpha-D-glucosamine 1-phosphate + acetyl-CoA = N-acetyl-alpha-D-glucosamine 1-phosphate + CoA + H(+) [RHEA:13725]
